# Cytoskeleton organisation > nuclear dynamics

Organism: Marchantia polymorpha
Source: MapMan bin assignment (MapMan store resource 538)

Cytoskeleton organisation > nuclear dynamics > nuclear envelope to cytoskeleton bridging (1):
mapoly0001s0286

Cytoskeleton organisation > nuclear dynamics > nuclear movement (1):
- mapoly0147s0033

Cytoskeleton organisation > nuclear dynamics > nuclear shape determination (4):
mapoly0045s0101, mapoly0050s0062, mapoly0116s0017, mapoly0160s0011

Identifier: 20.4
Parent bin: Cytoskeleton organisation
Child terms with annotated genes: Cytoskeleton organisation > nuclear dynamics > nuclear envelope to cytoskeleton bridging (1); Cytoskeleton organisation > nuclear dynamics > nuclear movement (1); Cytoskeleton organisation > nuclear dynamics > nuclear shape determination (4)
